MapMan bin: Protein homeostasis > proteolysis > metallopeptidase activities > aminopeptidase activities > M1-class neutral/aromatic-hydroxyl amino acid aminopeptidase
Species: Solanum lycopersicum
Database: MapMan bin assignment (PLAZA 5.0)
Identifier: 19.4.5.6.5
Parent bin: Protein homeostasis > proteolysis > metallopeptidase activities > aminopeptidase activities

Genes assigned to this bin (3):
- LOC101250430 (aminopeptidase M1)
- LOC101253814 (puromycin-sensitive aminopeptidase)
- Solyc04g049720.4
